EMBL GEMs Flavobacterium ummariense DS 12: Aromatic Compound degradation
Organism: Flavobacterium ummariense DS 12
5 reactions and 1 gene.
The model file names no subsystems; reactions are grouped by the subsystem or pathway that their identifiers have in BiGG, VMH, KEGG or MetaCyc, so a group may be only a fragment of its pathway.

- ATP + CoA + 4 H+ + Benzoate -> AMP + Diphosphate + Benzoyl-CoA in the cytosol. Benzoate CoA ligase (EC 6.2.1.25), encoded by WP_091525060.1.
- CoA + 4 H+ + O-Succinylbenzoyl-CoA <-> Succinyl-CoA + Benzoyl-CoA in the cytosol. Benzoylsuccinyl-CoA thiolase, no gene assigned.
- 4-Hydroxybenzoate + Succinyl-CoA <-> Succinate + 4 hydroxybenoyl CoA in the cytosol. Succinyl:4-hydroxybenzoate CoA transferase, no gene assigned.
- 4-Hydroxybenzoate + ATP + CoA -> AMP + Diphosphate + 4 hydroxybenoyl CoA in the cytosol. 4-hydroxybenzoate--coenzyme A ligase (EC 6.2.1.27), encoded by WP_091525060.1.
- Menaquinone 8 [cytosol] + 4-Hydroxy-benzyl alcohol [periplasm] -> Menaquinol 8 [cytosol] + 4-Hydroxybenzaldehyde [periplasm]. P-cresol methylhydroxylase / 4-hydroxybenzyl alcohol dehydrogenase(membrane bound, enzyme), no gene assigned.